One subsystem of AGORA2 Brachyspira aalborgi PC3997IV, a genome-scale metabolic model of Brachyspira aalborgi PC3997IV, version 2.01: 28 reactions and 26 genes.

reaction | equation | compartment | EC | gene rule | PMID
6-phospho-beta-glucosidase | H2O + Salicin 6-phosphate → 2-(Hydroxymethyl)phenol + D-Glucose 6-phosphate | cytosol | 3.2.1.86 | Brachyspira_aalborgi_PC3997IV__.RAST.CDS.1334 | -
alpha-D-Glucose 6-phosphate ketol-isomerase | D-Glucose 6-phosphate ⇌ beta-D-glucose 6-phosphate | cytosol | 5.3.1.9 | Brachyspira_aalborgi_PC3997IV__.RAST.CDS.2104 | -
beta-D-Glucose 6-phosphate ketol-isomerase | beta-D-glucose 6-phosphate ⇌ D-Fructose 6-phosphate | cytosol | 5.3.1.9 | Brachyspira_aalborgi_PC3997IV__.RAST.CDS.2104 | -
Phosphofructokinase | ATP + D-Fructose 6-phosphate → ADP + D-Fructose 1,6-bisphosphate + H+ | cytosol | 2.7.1.11 | Brachyspira_aalborgi_PC3997IV__.RAST.CDS.2168 | -
Fructose-Bisphosphate Aldolase | D-Fructose 1,6-bisphosphate ⇌ Dihydroxyacetone phosphate + Glyceraldehyde 3-phosphate | cytosol | 4.1.2.13 | Brachyspira_aalborgi_PC3997IV__.RAST.CDS.487 or Brachyspira_aalborgi_PC3997IV__.RAST.CDS.920 | -
Triose-Phosphate Isomerase | Dihydroxyacetone phosphate ⇌ Glyceraldehyde 3-phosphate | cytosol | 5.3.1.1 | Brachyspira_aalborgi_PC3997IV__.RAST.CDS.542 | -
Glyceraldehyde-3-Phosphate Dehydrogenase | Glyceraldehyde 3-phosphate + NAD+ + phosphate ⇌ 3-Phospho-D-glyceroyl phosphate + H+ + NADH | cytosol | 1.2.1.12, 1.2.1.59 | Brachyspira_aalborgi_PC3997IV__.RAST.CDS.1869 | -
Phosphoglycerate Kinase | 3-Phospho-D-glycerate + ATP ⇌ 3-Phospho-D-glyceroyl phosphate + ADP | cytosol | 2.7.2.3 | Brachyspira_aalborgi_PC3997IV__.RAST.CDS.1868 | -
Fructose-Bisphosphatase | D-Fructose 1,6-bisphosphate + H2O → D-Fructose 6-phosphate + phosphate | cytosol | 3.1.3.11 | Brachyspira_aalborgi_PC3997IV__.RAST.CDS.1740 | -
Glucose-6-Phosphate Isomerase | D-Glucose 6-phosphate ⇌ D-Fructose 6-phosphate | cytosol | 5.3.1.9 | Brachyspira_aalborgi_PC3997IV__.RAST.CDS.2104 | -
phosphoglucomutase | beta D-Glucose 1-phosphate ⇌ beta-D-glucose 6-phosphate | cytosol | 5.4.2.2 | Brachyspira_aalborgi_PC3997IV__.RAST.CDS.1835 | -
Phosphoglucomutase | D-Glucose 1-phosphate ⇌ D-Glucose 6-phosphate | cytosol | 5.4.2.2, 5.4.2.5, 5.4.2.8 | Brachyspira_aalborgi_PC3997IV__.RAST.CDS.710 | -
Salicin 6 phosphate glucohydrolase | H2O + Salicin 6-phosphate → 2-(Hydroxymethyl)phenol + beta-D-glucose 6-phosphate | cytosol | 3.2.1.86 | Brachyspira_aalborgi_PC3997IV__.RAST.CDS.1334 | -
Arbutin 6-phosphate glucohydrolase | Arbutin 6-phosphate + H2O → D-Glucose 6-phosphate + Hydroquinone | cytosol | 3.2.1.86 | Brachyspira_aalborgi_PC3997IV__.RAST.CDS.1334 | -
Arbutin 6-phosphate glucohydrolase | Arbutin 6-phosphate + H2O → beta-D-glucose 6-phosphate + Hydroquinone | cytosol | 3.2.1.86 | Brachyspira_aalborgi_PC3997IV__.RAST.CDS.1334 | -
alcohol dehydrogenase (ethanol) | Ethanol + NAD+ ⇌ Acetaldehyde + H+ + NADH | cytosol | 1.1.1.1, 1.1.1.71 | Brachyspira_aalborgi_PC3997IV__.RAST.CDS.682 or Brachyspira_aalborgi_PC3997IV__.RAST.CDS.968 or Brachyspira_aalborgi_PC3997IV__.RAST.CDS.796 | -
6-phospho-beta-glucosidase | 6-Phospho-beta-D-glucosyl-(1,4)-D-glucose + H2O → D-Glucose 6-phosphate + D-glucose | cytosol | 3.2.1.86 | Brachyspira_aalborgi_PC3997IV__.RAST.CDS.1334 | -
aldose 1-epimerase (glucose), reversible | beta D-glucose ⇌ D-glucose | cytosol | 5.1.3.3 | Brachyspira_aalborgi_PC3997IV__.RAST.CDS.1376 | -
Hexokinase (D-Glucose:ATP) | ATP + D-glucose → ADP + D-Glucose 6-phosphate + H+ | cytosol | 2.7.1.1, 2.7.1.2 | Brachyspira_aalborgi_PC3997IV__.RAST.CDS.1588 | -
Enolase | D-Glycerate 2-phosphate ⇌ H2O + Phosphoenolpyruvate | cytosol | 4.2.1.11 | Brachyspira_aalborgi_PC3997IV__.RAST.CDS.1176 | -
Pyruvate Kinase | ADP + H+ + Phosphoenolpyruvate → ATP + Pyruvate | cytosol | 2.7.1.40 | Brachyspira_aalborgi_PC3997IV__.RAST.CDS.1801 | -
L-Lactate Dehydrogenase | L-lactate + NAD+ ⇌ H+ + NADH + Pyruvate | cytosol | 1.1.1.27 | Brachyspira_aalborgi_PC3997IV__.RAST.CDS.2357 or Brachyspira_aalborgi_PC3997IV__.RAST.CDS.337 or Brachyspira_aalborgi_PC3997IV__.RAST.CDS.515 or Brachyspira_aalborgi_PC3997IV__.RAST.CDS.1899 | -
Pyruvate,phosphate dikinase. | ATP + phosphate + Pyruvate → AMP + H+ + Phosphoenolpyruvate + Diphosphate | cytosol | 2.7.9.1 | Brachyspira_aalborgi_PC3997IV__.RAST.CDS.533 | -
glucose-1-phosphate adenylyltransferase | ATP + D-Glucose 1-phosphate + H+ → ADP alpha-D-glucoside(2-) + Diphosphate | cytosol | 2.7.7.27 | unknown gene and Brachyspira_aalborgi_PC3997IV__.RAST.CDS.502 | -
ATPD-glucose 6-phosphotransferase | ATP + beta D-glucose → ADP + beta-D-glucose 6-phosphate + H+ | cytosol | 2.7.1.1 | Brachyspira_aalborgi_PC3997IV__.RAST.CDS.1588 | -
Phosphoenolpyruvate Carboxykinase (GTP) | GTP + Oxaloacetate → CO2 + GDP + Phosphoenolpyruvate | cytosol | 4.1.1.32 | Brachyspira_aalborgi_PC3997IV__.RAST.CDS.1264 | -
Phosphofructokinase | ATP + D-Tagatose 6-phosphate → ADP + H+ + D-Tagatose 1,6-biphosphate | cytosol | 2.7.1.11 | Brachyspira_aalborgi_PC3997IV__.RAST.CDS.2168 | -
Phosphoglycerate Mutase | D-Glycerate 2-phosphate ⇌ 3-Phospho-D-glycerate | cytosol | 5.4.2.1, 5.4.2.11, 5.4.2.12 | Brachyspira_aalborgi_PC3997IV__.RAST.CDS.178 | -

Genes: Brachyspira_aalborgi_PC3997IV__.RAST.CDS.1334, Brachyspira_aalborgi_PC3997IV__.RAST.CDS.682, Brachyspira_aalborgi_PC3997IV__.RAST.CDS.968, Brachyspira_aalborgi_PC3997IV__.RAST.CDS.796, Brachyspira_aalborgi_PC3997IV__.RAST.CDS.1176, Brachyspira_aalborgi_PC3997IV__.RAST.CDS.487, Brachyspira_aalborgi_PC3997IV__.RAST.CDS.920, Brachyspira_aalborgi_PC3997IV__.RAST.CDS.1740, Brachyspira_aalborgi_PC3997IV__.RAST.CDS.2104, Brachyspira_aalborgi_PC3997IV__.RAST.CDS.1376, Brachyspira_aalborgi_PC3997IV__.RAST.CDS.1869, Brachyspira_aalborgi_PC3997IV__.RAST.CDS.502, Brachyspira_aalborgi_PC3997IV__.RAST.CDS.1588, Brachyspira_aalborgi_PC3997IV__.RAST.CDS.2357, Brachyspira_aalborgi_PC3997IV__.RAST.CDS.337, Brachyspira_aalborgi_PC3997IV__.RAST.CDS.515, Brachyspira_aalborgi_PC3997IV__.RAST.CDS.1899, Brachyspira_aalborgi_PC3997IV__.RAST.CDS.1264, Brachyspira_aalborgi_PC3997IV__.RAST.CDS.2168, Brachyspira_aalborgi_PC3997IV__.RAST.CDS.1868, Brachyspira_aalborgi_PC3997IV__.RAST.CDS.178, Brachyspira_aalborgi_PC3997IV__.RAST.CDS.710, Brachyspira_aalborgi_PC3997IV__.RAST.CDS.1835, Brachyspira_aalborgi_PC3997IV__.RAST.CDS.533, Brachyspira_aalborgi_PC3997IV__.RAST.CDS.1801, Brachyspira_aalborgi_PC3997IV__.RAST.CDS.542

Subsystem: Glycolysis/gluconeogenesis